Organism: Coffea canephora
Source: MapMan bin assignment (PLAZA 5.0)

Genes assigned to this bin (1):
- Cc06_g04000

MapMan bin: Cellular respiration > tricarboxylic acid cycle > isocitrate dehydrogenase heterodimer > catalytic component
Identifier: 2.3.3.1
Parent bin: Cellular respiration > tricarboxylic acid cycle > isocitrate dehydrogenase heterodimer
